Glycerophospholipid metabolism in Paraplanobispora siamensis

Class: Membrane lipid metabolism. Proteins placed by automatic annotation (unreviewed entries).

Member: glycerol-3-phosphate dehydrogenase [NAD(P)(+)] (EC 1.1.1.94); glycerol-3-phosphate dehydrogenase (NAD(+)) (EC 1.1.1.8). Genes: gpsA (Psi01_30580, A0A8J3SMR1), gpsA2 (Psi01_64110, A0A8J3SNE4)
  sn-glycerol 3-phosphate + NAD(+) = dihydroxyacetone phosphate + NADH + H(+) [RHEA:11092]
  sn-glycerol 3-phosphate + NADP(+) = dihydroxyacetone phosphate + NADPH + H(+) [RHEA:11096]
